# RNA biosynthesis > RNA polymerase II-dependent transcription > transcription co-activation > TAF module shared with SAGA/TFIId complexes

Organism: Zostera marina
Source: MapMan bin assignment (PLAZA 5.0)

RNA biosynthesis > RNA polymerase II-dependent transcription > transcription co-activation > TAF module shared with SAGA/TFIId complexes > component TAF5 (1):
- Zosma03g06410

RNA biosynthesis > RNA polymerase II-dependent transcription > transcription co-activation > TAF module shared with SAGA/TFIId complexes > component TAF6 (1):
- Zosma03g08870

RNA biosynthesis > RNA polymerase II-dependent transcription > transcription co-activation > TAF module shared with SAGA/TFIId complexes > component TAF9 (3):
Zosma03g22180, Zosma03g16210, Zosma03g25770

RNA biosynthesis > RNA polymerase II-dependent transcription > transcription co-activation > TAF module shared with SAGA/TFIId complexes > component TAF12 (2):
Zosma01g41190 Zosma03g15310

Identifier: 15.3.4.1
Parent bin: RNA biosynthesis > RNA polymerase II-dependent transcription > transcription co-activation
Child terms with annotated genes: RNA biosynthesis > RNA polymerase II-dependent transcription > transcription co-activation > TAF module shared with SAGA/TFIId complexes > component TAF5 (1); RNA biosynthesis > RNA polymerase II-dependent transcription > transcription co-activation > TAF module shared with SAGA/TFIId complexes > component TAF6 (1); RNA biosynthesis > RNA polymerase II-dependent transcription > transcription co-activation > TAF module shared with SAGA/TFIId complexes > component TAF9 (3); RNA biosynthesis > RNA polymerase II-dependent transcription > transcription co-activation > TAF module shared with SAGA/TFIId complexes > component TAF12 (2)
